Regulon: SapurV1A.1151s0090 targets
Species: Salix purpurea
Database: PlantRegMap
Method: promoter motif matches that lie in conserved elements or pass the FunTFBS conservation filter

Targets with a functional binding site (FunTFBS) (34):
SapurV1A.0262s0190, SapurV1A.0326s0090, SapurV1A.3721s0020, SapurV1A.0324s0270, SapurV1A.0011s0700, SapurV1A.1426s0030, SapurV1A.0095s0010, SapurV1A.0001s0720, SapurV1A.0246s0160, SapurV1A.0507s0140, SapurV1A.0001s1150, SapurV1A.1366s0050, SapurV1A.0140s0400, SapurV1A.0219s0130, SapurV1A.0258s0140, SapurV1A.0281s0020, SapurV1A.0095s0590, SapurV1A.0720s0190, SapurV1A.1135s0070, SapurV1A.0483s0080, SapurV1A.2947s0030, SapurV1A.0267s0390, SapurV1A.0090s0410, SapurV1A.0258s0040, SapurV1A.0499s0250,
SapurV1A.0695s0040, SapurV1A.0261s0220, SapurV1A.0240s0090, SapurV1A.0089s0340, SapurV1A.1822s0030, SapurV1A.1135s0060, SapurV1A.0420s0140, SapurV1A.0027s0780, SapurV1A.0772s0160

Targets with a motif in a conserved element (72):
SapurV1A.0237s0250, SapurV1A.0395s0190, SapurV1A.3749s0010, SapurV1A.0415s0010, SapurV1A.0860s0180, SapurV1A.0694s0030, SapurV1A.0463s0200, SapurV1A.0216s0050, SapurV1A.0049s0180, SapurV1A.0081s0300, SapurV1A.0167s0050, SapurV1A.0050s0080, SapurV1A.0691s0140, SapurV1A.0854s0070, SapurV1A.0448s0090, SapurV1A.0457s0160, SapurV1A.0519s0010, SapurV1A.0008s0910, SapurV1A.0294s0070, SapurV1A.0596s0100, SapurV1A.0702s0030, SapurV1A.0010s0850, SapurV1A.0943s0070, SapurV1A.1712s0030, SapurV1A.1815s0020,
SapurV1A.0920s0040, SapurV1A.0751s0100, SapurV1A.0268s0030, SapurV1A.3406s0030, SapurV1A.0114s0410, SapurV1A.0040s0290, SapurV1A.1123s0050, SapurV1A.0171s0010, SapurV1A.1729s0030, SapurV1A.0227s0220, SapurV1A.0037s0220, SapurV1A.0309s0020, SapurV1A.0943s0060, SapurV1A.0950s0030, SapurV1A.1733s0030, SapurV1A.0519s0040, SapurV1A.0171s0210, SapurV1A.1790s0040, SapurV1A.0796s0090, SapurV1A.0042s0210, SapurV1A.0272s0200, SapurV1A.0442s0020, SapurV1A.2993s0010, SapurV1A.0084s0330, SapurV1A.0014s0990,
SapurV1A.0007s0250, SapurV1A.0192s0230, SapurV1A.0171s0350, SapurV1A.1227s0050, SapurV1A.0423s0210, SapurV1A.0575s0040, SapurV1A.0319s0010, SapurV1A.1790s0020, SapurV1A.0095s0230, SapurV1A.0346s0010, SapurV1A.0095s0330, SapurV1A.0099s0300, SapurV1A.0753s0080, SapurV1A.0423s0220, SapurV1A.0525s0250, SapurV1A.1209s0120, SapurV1A.0035s0140, SapurV1A.0007s0820, SapurV1A.0010s0160, SapurV1A.1480s0020, SapurV1A.0985s0010, SapurV1A.0456s0080
